AMP biosynthesis via salvage pathway in Rothia terrae

Class: Purine metabolism. Proteins placed by automatic annotation (unreviewed entries).

Sub-pathway: AMP from ADP
Step 1 of 1: adenylate kinase (EC 2.7.4.3). Genes: adk (IDM49_03370, A0A7H2BF80)
  AMP + ATP = 2 ADP [RHEA:12973]

Sub-pathway: AMP from adenine
Step 1 of 1: adenine phosphoribosyltransferase (EC 2.4.2.7). Genes: apt (IDM49_07975, A0A7H2BGU8)
  AMP + diphosphate = 5-phospho-alpha-D-ribose 1-diphosphate + adenine [RHEA:16609]
